Arginine and proline metabolism - Fluviicola taffensis
KEGG pathway fte00330
Organism: Fluviicola taffensis (Prokaryotes > Bacteria > Bacteroidota > Fluviicola)
Genes are placed on KEGG's reference pathway by orthology. The organism may not use every step.
Class: Metabolism > Amino acid metabolism

Proline metabolism (module M00972, complete in this genome)
(1) L-Ornithine <=> L-Glutamate 5-semialdehyde. L-Ornithine + 2-Oxoglutarate <=> L-Glutamate 5-semialdehyde + L-Glutamate (R00667, EC 2.6.1.13). Catalysed by ornithine--oxo-acid transaminase: Fluta_4071.
(2) L-Glutamate 5-semialdehyde <=> (S)-1-Pyrroline-5-carboxylate. L-Glutamate 5-semialdehyde <=> (S)-1-Pyrroline-5-carboxylate + H2O (R03314). Non-enzymatic.
(3) (S)-1-Pyrroline-5-carboxylate <=> L-Proline. L-Proline + NAD+ <=> (S)-1-Pyrroline-5-carboxylate + NADH + H+ (R01248, EC 1.5.1.2). Catalysed by pyrroline-5-carboxylate reductase: Fluta_3537. Alternatively: L-Proline + NADP+ <=> (S)-1-Pyrroline-5-carboxylate + NADPH + H+ (R01251, EC 1.5.1.2). Catalysed by pyrroline-5-carboxylate reductase: Fluta_3537.
(4) L-Proline => (S)-1-Pyrroline-5-carboxylate. L-Proline + Quinone <=> (S)-1-Pyrroline-5-carboxylate + Hydroquinone (R01253, EC 1.5.5.2). Catalysed by proline dehydrogenase: Fluta_2927.

Polyamine biosynthesis, arginine => agmatine => putrescine => spermidine (module M00133, partly present)
(1) L-Arginine => Agmatine. L-Arginine <=> Agmatine + CO2 (R00566, EC 4.1.1.19). Catalysed by arginine decarboxylase: Fluta_1937.
(2) Agmatine => Putrescine. Agmatine + H2O <=> Putrescine + Urea (R01157, EC 3.5.3.11). Catalysed by agmatinase: Fluta_3642.
(3) New starting compound: S-Adenosyl-L-methionine => S-Adenosylmethioninamine. Reaction R00178. No gene is listed for this step.
(4) S-Adenosylmethioninamine + Putrescine => Spermidine. S-Adenosylmethioninamine + Putrescine <=> 5'-Methylthioadenosine + Spermidine (R01920, EC 2.5.1.16). Catalysed by spermidine synthase: Fluta_3641.

Further reactions
- N4-Acetylaminobutanal => 4-Acetamidobutanoate. N4-Acetylaminobutanal + NAD+ + H2O <=> 4-Acetamidobutanoate + NADH + H+ (R05050, EC 1.2.1.3). Catalysed by aldehyde dehydrogenase (NAD+): Fluta_1926, Fluta_3088.
- L-Glutamate 5-semialdehyde => L-Glutamate. L-Glutamate 5-semialdehyde + NADP+ + H2O <=> L-Glutamate + NADPH + H+ (R13148, EC 1.2.1.88). Catalysed by 1-pyrroline-5-carboxylate dehydrogenase: Fluta_2397.
- L-Arginine => L-Ornithine. L-Arginine + H2O <=> L-Ornithine + Urea (R00551, EC 3.5.3.1). Catalysed by arginase: Fluta_0519.
- 4-Aminobutyraldehyde => 4-Aminobutanoate. 4-Aminobutyraldehyde + NADP+ + H2O <=> 4-Aminobutanoate + NADPH + H+ (R01986, EC 1.2.1.3). Catalysed by aldehyde dehydrogenase (NAD+): Fluta_1926, Fluta_3088.
- 4-Aminobutyraldehyde => 4-Aminobutanoate. 4-Aminobutyraldehyde + NAD+ + H2O <=> 4-Aminobutanoate + NADH + H+ (R02549, EC 1.2.1.3). Catalysed by aldehyde dehydrogenase (NAD+): Fluta_1926, Fluta_3088.
- Putrescine => N-Acetylputrescine. Acetyl-CoA + Putrescine <=> CoA + N-Acetylputrescine (R01154, EC 2.3.1.57). Catalysed by diamine N-acetyltransferase: Fluta_3409.
- L-Glutamate 5-semialdehyde => L-Glutamate. L-Glutamate 5-semialdehyde + NAD+ + H2O <=> L-Glutamate + NADH + H+ (R00245, EC 1.2.1.88). Catalysed by 1-pyrroline-5-carboxylate dehydrogenase: Fluta_2397.
- (S)-1-Pyrroline-5-carboxylate => L-Glutamate. (S)-1-Pyrroline-5-carboxylate + NAD+ + 2 H2O <=> L-Glutamate + NADH + H+ (R00707, EC 1.2.1.88). Catalysed by 1-pyrroline-5-carboxylate dehydrogenase: Fluta_2397.
- L-1-Pyrroline-3-hydroxy-5-carboxylate => Hydroxyproline. Hydroxyproline + NAD+ <=> L-1-Pyrroline-3-hydroxy-5-carboxylate + NADH + H+ (R03291, EC 1.5.1.2). Catalysed by pyrroline-5-carboxylate reductase: Fluta_3537.
- L-1-Pyrroline-3-hydroxy-5-carboxylate => Hydroxyproline. Hydroxyproline + NADP+ <=> L-1-Pyrroline-3-hydroxy-5-carboxylate + NADPH + H+ (R03293, EC 1.5.1.2). Catalysed by pyrroline-5-carboxylate reductase: Fluta_3537.
- L-4-Hydroxyglutamate semialdehyde => L-erythro-4-Hydroxyglutamate. L-erythro-4-Hydroxyglutamate + NADH + H+ <=> L-4-Hydroxyglutamate semialdehyde + NAD+ + H2O (R05051, EC 1.2.1.88). Catalysed by 1-pyrroline-5-carboxylate dehydrogenase: Fluta_2397.
- L-erythro-4-Hydroxyglutamate => (4R)-4-Hydroxy-2-oxoglutarate. L-erythro-4-Hydroxyglutamate + 2-Oxoglutarate <=> (4R)-4-Hydroxy-2-oxoglutarate + L-Glutamate (R05052, EC 2.6.1.1). Catalysed by aspartate aminotransferase: Fluta_0625, Fluta_2362, Fluta_3931.
- L-1-Pyrroline-3-hydroxy-5-carboxylate => L-erythro-4-Hydroxyglutamate. L-1-Pyrroline-3-hydroxy-5-carboxylate + NAD+ + 2 H2O <=> L-erythro-4-Hydroxyglutamate + NADH + H+ (R04444, EC 1.2.1.88). Catalysed by 1-pyrroline-5-carboxylate dehydrogenase: Fluta_2397.
- L-1-Pyrroline-3-hydroxy-5-carboxylate => L-erythro-4-Hydroxyglutamate. L-1-Pyrroline-3-hydroxy-5-carboxylate + NADP+ + 2 H2O <=> L-erythro-4-Hydroxyglutamate + NADPH + H+ (R04445, EC 1.2.1.88). Catalysed by 1-pyrroline-5-carboxylate dehydrogenase: Fluta_2397.

Modules complete in this genome
- Proline degradation, proline => glutamate (M00970)
- Proline metabolism (M00972)
